AGORA2 Staphylococcus vitulinus F1028: Glycerophospholipid metabolism
Organism: Staphylococcus vitulinus F1028
161 reactions and 24 genes.

reaction | equation | compartment | EC | gene rule | PMID
14-methyl-hexa-decanoyl-ACP[acyl-carrier-protein] transferase | 14-methyl-hexa-decanoyl-ACP + CoA <-> acyl carrier protein + fa12coa,Anteiso-C17:0 CoA Anteisoheptadecanoyl-CoA | cytosol | 2.3.1.180 | g.25042.CDS.899 | -
2-methylbutanoyl-CoA[acyl-carrier-protein] transferase | 2-methylbutanoyl-CoA(4-) + acyl carrier protein <-> 2-methylbutanoyl-ACP,2-methylbutyryl-ACP + CoA | cytosol | 2.3.1.180 | g.25042.CDS.899 | -
12-methyl-tetra-decanoyl-ACP[acyl-carrier-protein] transferase | 12-methyl-tetra-decanoyl-ACP + CoA <-> acyl carrier protein + fa4coa,Anteiso-C15:0 CoA Anteisopentadecanoyl-CoA | cytosol | 2.3.1.180 | g.25042.CDS.899 | -
2-methylpropionyl-CoA[acyl-carrier-protein] transferase | acyl carrier protein + isobutyryl-CoA(4-) <-> 2-methylpropionyl-ACP,isobutyryl-ACP + CoA | cytosol | 2.3.1.180 | g.25042.CDS.899 | -
14-methyl-pentadecanoyl-ACP[acyl-carrier-protein] transferase | 14-methyl-pentadecanoyl-ACP + CoA <-> acyl carrier protein + fa6coa,Iso-C16:0 CoA Isohexadecanoyl-CoA | cytosol | 2.3.1.180 | g.25042.CDS.899 | -
15-methyl-hexa-decanoyl-ACP[acyl-carrier-protein] transferase | 15-methyl-hexa-decanoyl-ACP + CoA <-> acyl carrier protein + fa11coa, Iso-C17:0 CoA Isoheptadecanoyl-CoA | cytosol | 2.3.1.180 | g.25042.CDS.899 | -
13-methyl-tetra-decanoyl-ACP[acyl-carrier-protein] transferase | 13-methyl-tetra-decanoyl-ACP + CoA <-> acyl carrier protein + fa3coa,Iso-C15:0 CoA Isopentadecanoyl-CoA | cytosol | 2.3.1.180 | g.25042.CDS.899 | -
12-methyl-tridecanoyl-ACP[acyl-carrier-protein] transferase | 12-methyl-tridecanoyl-ACP + CoA <-> acyl carrier protein + fa1coa,Iso-C14:0 CoA Isotetradecanoyl-CoA | cytosol | 2.3.1.180 | g.25042.CDS.899 | -
3-methylbutanoyl-CoA[acyl-carrier-protein] transferase | acyl carrier protein + Isovaleryl-CoA <-> 3-methylbutanoyl-ACP,isovaleryl-ACP + CoA | cytosol | 2.3.1.180 | g.25042.CDS.899 | -
hexadecanoyl-ACP[acyl-carrier-protein] transferase | CoA + Palmitoyl-ACP (n-C16:0ACP) <-> acyl carrier protein + Palmitoyl-CoA (n-C16:0CoA) | cytosol | 2.3.1.180 | g.25042.CDS.899 | -
stearyl-ACP[acyl-carrier-protein] transferase | CoA + Octadecanoyl-ACP (n-C18:0ACP) <-> acyl carrier protein + Stearoyl-CoA (n-C18:0CoA) | cytosol | 2.3.1.180 | g.25042.CDS.899 | -
tetradecanoyl-ACP[acyl-carrier-protein] transferase | CoA + Myristoyl-ACP (n-C14:0ACP) <-> acyl carrier protein + Tetradecanoyl-CoA (n-C14:0CoA) | cytosol | 2.3.1.180 | g.25042.CDS.899 | -
myristoyl-1-acylglycerol-3-phosphate O-acyltransferase | 1-tetradecanoyl-sn-glycerol 3-phosphate + Tetradecanoyl-CoA (n-C14:0CoA) -> CoA + 1,2-ditetradecanoyl-sn-glycerol 3-phosphate | cytosol | 2.3.1.51 | g.25042.CDS.1236 or g.25042.CDS.1434 | -
CDP-diacylglycerol synthetase (n-C14:0) | CTP + H+ + 1,2-ditetradecanoyl-sn-glycerol 3-phosphate -> CDP-1,2-ditetradecanoylglycerol + Diphosphate | cytosol | 2.7.7.41 | g.25042.CDS.882 | -
Phosphatidylglycerol synthase (n-C14:0) | CDP-1,2-ditetradecanoylglycerol + Glycerol 3-phosphate -> CMP + H+ + Phosphatidylglycerophosphate (ditetradecanoyl, n-C14:0) | cytosol | 2.7.8.5 | g.25042.CDS.413 | -
stearoyl-1-acylglycerol-3-phosphate O-acyltransferase | 1-octadecanoyl-sn-glycerol 3-phosphate + Stearoyl-CoA (n-C18:0CoA) -> CoA + 1,2-dioctadecanoyl-sn-glycerol 3-phosphate | cytosol | 2.3.1.51 | g.25042.CDS.1434 or g.25042.CDS.1236 | -
CDP-diacylglycerol synthetase (n-C18:0) | CTP + H+ + 1,2-dioctadecanoyl-sn-glycerol 3-phosphate -> CDP-1,2-dioctadecanoylglycerol + Diphosphate | cytosol | 2.7.7.41 | g.25042.CDS.882 | -
Phosphatidylglycerol synthase (n-C18:0) | CDP-1,2-dioctadecanoylglycerol + Glycerol 3-phosphate -> CMP + H+ + Phosphatidylglycerophosphate (dioctadecanoyl, n-C18:0) | cytosol | 2.7.8.5 | g.25042.CDS.413 | -
phosphatidylglycerol phosphate phosphatase (n-C18:0) | H2O + Phosphatidylglycerophosphate (dioctadecanoyl, n-C18:0) -> Phosphatidylglycerol (dioctadecanoyl, n-C18:0) + phosphate | cytosol | 3.1.3.27 | - | -
stearoyl-cardiolipin synthase | 2 Phosphatidylglycerol (dioctadecanoyl, n-C18:0) <-> cardiolipin (tetraoctadecanoyl, n-C18:0) + Glycerol | cytosol | 2.7.8.- | g.25042.CDS.341 | -
myristoyl-cardiolipin synthase | 2 Phosphatidylglycerol (ditetradecanoyl, n-C14:0) <-> cardiolipin (tetratetradecanoyl, n-C14:0) + Glycerol | cytosol | 2.7.8.- | g.25042.CDS.341 | -
palmitoyl-cardiolipin synthase | 2 Phosphatidylglycerol (dihexadecanoyl, n-C16:0) <-> cardiolipin (tetrahexadecanoyl, n-C16:0) + Glycerol | cytosol | 2.7.8.- | g.25042.CDS.341 | -
anteisopentadecanoyl-cardiolipin synthase | 2 Phosphatidylglycerol (12-methyl-tetradecanoyl, anteiso-C15) <-> cardiolipin (12-methyl-tetradecanoyl, anteiso-C15) + Glycerol | cytosol | 2.7.8.- | g.25042.CDS.341 | -
anteisoheptadecanoyl-cardiolipin synthase | 2 Phosphatidylglycerol (14-methyl-hexadecanoyl, anteiso-C17) <-> cardiolipin (14-methyl-hexadecanoyl, anteiso-C17) + Glycerol | cytosol | 2.7.8.- | g.25042.CDS.341 | -
isotetradecanoyl-cardiolipin synthase | 2 Phosphatidylglycerol (12-methyltridecanoyl, iso-C14) <-> cardiolipin (12-methyl-tridecanoyl, iso-C14) + Glycerol | cytosol | 2.7.8.- | g.25042.CDS.341 | -
isopentadecanoyl-cardiolipin synthase | 2 Phosphatidylglycerol (13-methyltetradecanoyl, iso-C15) <-> cardiolipin (13-methyl-tetradecanoyl, iso-C15) + Glycerol | cytosol | 2.7.8.- | g.25042.CDS.341 | -
isohexadecanoyl-cardiolipin synthase | 2 Phosphatidylglycerol (14-methylpentadecanoyl, iso-C16) <-> cardiolipin (14-methyl-pentadecanoyl, iso-C16) + Glycerol | cytosol | 2.7.8.- | g.25042.CDS.341 | -
isoheptadecanoyl-cardiolipin synthase | 2 Phosphatidylglycerol (15-methyl-hexadecanoyl, iso-C17) <-> cardiolipin (15-methyl-hexadecanoyl, iso-C17) + Glycerol | cytosol | 2.7.8.- | g.25042.CDS.341 | -
Glycerol Kinase | ATP + Glycerol -> ADP + Glycerol 3-phosphate + H+ | cytosol | 2.7.1.30 | g.25042.CDS.787 or g.25042.CDS.932 | -
glycerol-3-phosphate acyltransferase (C12:0) | Dodecanoyl-ACP (n-C12:0ACP) + Glycerol 3-phosphate -> 1-acyl-sn-glycerol 3-phosphate(2-) + acyl carrier protein | cytosol | 2.3.1.15 | g.25042.CDS.1454 and g.25042.CDS.826 | -
1-tetradecanoyl-sn-glycerol 3-phosphate O-acyltransferase (n-C12:0) | 1-acyl-sn-glycerol 3-phosphate(2-) + Dodecanoyl-ACP (n-C12:0ACP) -> acyl carrier protein + 1,2-didodecanoyl-sn-glycerol 3-phosphate | cytosol | 2.3.1.51 | g.25042.CDS.1434 or g.25042.CDS.1236 | -
CDP-diacylglycerol synthetase (n-C12:0) | CTP + H+ + 1,2-didodecanoyl-sn-glycerol 3-phosphate -> CDP-1,2-didodecanoylglycerol + Diphosphate | cytosol | 2.7.7.41 | g.25042.CDS.882 | -
Phosphatidylglycerol synthase (n-C12:0) | CDP-1,2-didodecanoylglycerol + Glycerol 3-phosphate -> CMP + H+ + Phosphatidylglycerophosphate (didodecanoyl, n-C12:0) | cytosol | 2.7.8.5 | g.25042.CDS.413 | -
Lysophospholipase L1 (2-acylglycerophosphotidate, n-C12:0) | 1-acyl-sn-glycerol 3-phosphate(2-) + H2O -> laurate + Glycerol 3-phosphate + H+ | cytosol | 3.1.1.5 | g.25042.CDS.848 or g.25042.CDS.1362 | -
glycerol-3-phosphate acyltransferase (C14:0) | Glycerol 3-phosphate + Myristoyl-ACP (n-C14:0ACP) -> 1-tetradecanoyl-sn-glycerol 3-phosphate + acyl carrier protein | cytosol | 2.3.1.15 | g.25042.CDS.1454 and g.25042.CDS.826 | -
1-tetradecanoyl-sn-glycerol 3-phosphate O-acyltransferase (n-C14:0) | 1-tetradecanoyl-sn-glycerol 3-phosphate + Myristoyl-ACP (n-C14:0ACP) -> acyl carrier protein + 1,2-ditetradecanoyl-sn-glycerol 3-phosphate | cytosol | 2.3.1.51 | g.25042.CDS.1236 or g.25042.CDS.1434 | -
Lysophospholipase L1 (2-acylglycerophosphotidate, n-C14:0) | 1-tetradecanoyl-sn-glycerol 3-phosphate + H2O -> Glycerol 3-phosphate + H+ + tetradecanoate (n-C14:0) | cytosol | 3.1.1.5 | g.25042.CDS.848 or g.25042.CDS.1362 | -
glycerol-3-phosphate acyltransferase (C14:1) | Glycerol 3-phosphate + cis-tetradec-7-enoyl-[acyl-carrier protein] (n-C14:1) -> 1-tetradec-7-enoyl-sn-glycerol 3-phosphate + acyl carrier protein | cytosol | 2.3.1.15 | g.25042.CDS.826 and g.25042.CDS.1454 | -
1-tetradec-7-enoyl-sn-glycerol 3-phosphate O-acyltransferase (n-C14:1) | 1-tetradec-7-enoyl-sn-glycerol 3-phosphate + cis-tetradec-7-enoyl-[acyl-carrier protein] (n-C14:1) -> acyl carrier protein + 1,2-ditetradec-7-enoyl-sn-glycerol 3-phosphate | cytosol | 2.3.1.51 | g.25042.CDS.1434 or g.25042.CDS.1236 | -
CDP-diacylglycerol synthetase (n-C14:1) | CTP + H+ + 1,2-ditetradec-7-enoyl-sn-glycerol 3-phosphate -> CDP-1,2-ditetradec-7-enoylglycerol + Diphosphate | cytosol | 2.7.7.41 | g.25042.CDS.882 | -
Phosphatidylglycerol synthase (n-C14:1) | CDP-1,2-ditetradec-7-enoylglycerol + Glycerol 3-phosphate -> CMP + H+ + Phosphatidylglycerophosphate (ditetradec-7-enoyl, n-C14:1) | cytosol | 2.7.8.5 | g.25042.CDS.413 | -
Lysophospholipase L1 (2-acylglycerophosphotidate, n-C14:1) | 1-tetradec-7-enoyl-sn-glycerol 3-phosphate + H2O -> Glycerol 3-phosphate + H+ + tetradecenoate (n-C14:1) | cytosol | 3.1.1.5 | g.25042.CDS.848 or g.25042.CDS.1362 | -
glycerol-3-phosphate acyltransferase (C16:0) | Glycerol 3-phosphate + Palmitoyl-ACP (n-C16:0ACP) -> 1-hexadecanoyl-sn-glycerol 3-phosphate + acyl carrier protein | cytosol | 2.3.1.15 | g.25042.CDS.826 and g.25042.CDS.1454 | -
palmitoyl-1-acylglycerol-3-phosphate O-acyltransferase | 1-hexadecanoyl-sn-glycerol 3-phosphate + Palmitoyl-CoA (n-C16:0CoA) -> CoA + 1,2-dihexadecanoyl-sn-glycerol 3-phosphate | cytosol | 2.3.1.51 | g.25042.CDS.1434 or g.25042.CDS.1236 | -
CDP-diacylglycerol synthetase (n-C16:0) | CTP + H+ + 1,2-dihexadecanoyl-sn-glycerol 3-phosphate -> CDP-1,2-dihexadecanoylglycerol + Diphosphate | cytosol | 2.7.7.41 | g.25042.CDS.882 | -
Phosphatidylglycerol synthase (n-C16:0) | CDP-1,2-dihexadecanoylglycerol + Glycerol 3-phosphate -> CMP + H+ + Phosphatidylglycerophosphate (dihexadecanoyl, n-C16:0) | cytosol | 2.7.8.5 | g.25042.CDS.413 | -
1-hexadecanoyl-sn-glycerol 3-phosphate O-acyltransferase (n-C16:0) | 1-hexadecanoyl-sn-glycerol 3-phosphate + Palmitoyl-ACP (n-C16:0ACP) -> acyl carrier protein + 1,2-dihexadecanoyl-sn-glycerol 3-phosphate | cytosol | 2.3.1.51 | g.25042.CDS.1434 or g.25042.CDS.1236 | -
Lysophospholipase L1 (2-acylglycerophosphotidate, n-C16:0) | 1-hexadecanoyl-sn-glycerol 3-phosphate + H2O -> Glycerol 3-phosphate + H+ + Hexadecanoate (n-C16:0) | cytosol | 3.1.1.5 | g.25042.CDS.1362 or g.25042.CDS.848 | -
glycerol-3-phosphate acyltransferase (C16:1) | Glycerol 3-phosphate + cis-hexadec-9-enoyl-[acyl-carrier protein] (n-C16:1) -> 1-hexadec-9-enoyl-sn-glycerol 3-phosphate + acyl carrier protein | cytosol | 2.3.1.15 | g.25042.CDS.826 and g.25042.CDS.1454 | -
1-hexadec-7-enoyl-sn-glycerol 3-phosphate O-acyltransferase (n-C16:1) | 1-hexadec-9-enoyl-sn-glycerol 3-phosphate + cis-hexadec-9-enoyl-[acyl-carrier protein] (n-C16:1) -> acyl carrier protein + 1,2-dihexadec-9-enoyl-sn-glycerol 3-phosphate | cytosol | 2.3.1.51 | g.25042.CDS.1236 or g.25042.CDS.1434 | -
CDP-diacylglycerol synthetase (n-C16:1) | CTP + H+ + 1,2-dihexadec-9-enoyl-sn-glycerol 3-phosphate -> CDP-1,2-dihexadec-9-enoylglycerol + Diphosphate | cytosol | 2.7.7.41 | g.25042.CDS.882 | -
Phosphatidylglycerol synthase (n-C16:1) | CDP-1,2-dihexadec-9-enoylglycerol + Glycerol 3-phosphate -> CMP + H+ + Phosphatidylglycerophosphate (dihexadec-9-enoyl, n-C16:1) | cytosol | 2.7.8.5 | g.25042.CDS.413 | -
Lysophospholipase L1 (2-acylglycerophosphotidate, n-C16:1) | 1-hexadec-9-enoyl-sn-glycerol 3-phosphate + H2O -> Glycerol 3-phosphate + H+ + Hexadecenoate (n-C16:1) | cytosol | 3.1.1.5 | g.25042.CDS.1362 or g.25042.CDS.848 | -
glycerol-3-phosphate acyltransferase (C18:0) | Glycerol 3-phosphate + Octadecanoyl-ACP (n-C18:0ACP) -> 1-octadecanoyl-sn-glycerol 3-phosphate + acyl carrier protein | cytosol | 2.3.1.15 | g.25042.CDS.826 and g.25042.CDS.1454 | -
1-octadecanoyl-sn-glycerol 3-phosphate O-acyltransferase (n-C18:0) | 1-octadecanoyl-sn-glycerol 3-phosphate + Octadecanoyl-ACP (n-C18:0ACP) -> acyl carrier protein + 1,2-dioctadecanoyl-sn-glycerol 3-phosphate | cytosol | 2.3.1.51 | g.25042.CDS.1434 or g.25042.CDS.1236 | -
Lysophospholipase L1 (2-acylglycerophosphotidate, n-C18:0) | 1-octadecanoyl-sn-glycerol 3-phosphate + H2O -> Glycerol 3-phosphate + H+ + octadecanoate (n-C18:0) | cytosol | 3.1.1.5 | g.25042.CDS.848 or g.25042.CDS.1362 | -
glycerol-3-phosphate acyltransferase (C18:1) | Glycerol 3-phosphate + cis-octadec-11-enoyl-[acyl-carrier protein] (n-C18:1) -> 1-octadec-11-enoyl-sn-glycerol 3-phosphate + acyl carrier protein | cytosol | 2.3.1.15 | g.25042.CDS.826 and g.25042.CDS.1454 | -
1-octadec-7-enoyl-sn-glycerol 3-phosphate O-acyltransferase (n-C18:1) | 1-octadec-11-enoyl-sn-glycerol 3-phosphate + cis-octadec-11-enoyl-[acyl-carrier protein] (n-C18:1) -> acyl carrier protein + 1,2-dioctadec-11-enoyl-sn-glycerol 3-phosphate | cytosol | 2.3.1.51 | g.25042.CDS.1434 or g.25042.CDS.1236 | -
CDP-diacylglycerol synthetase (n-C18:1) | CTP + H+ + 1,2-dioctadec-11-enoyl-sn-glycerol 3-phosphate -> CDP-1,2-dioctadec-11-enoylglycerol + Diphosphate | cytosol | 2.7.7.41 | g.25042.CDS.882 | -
Phosphatidylglycerol synthase (n-C18:1) | CDP-1,2-dioctadec-11-enoylglycerol + Glycerol 3-phosphate -> CMP + H+ + Phosphatidylglycerophosphate (dioctadec-11-enoyl, n-C18:1) | cytosol | 2.7.8.5 | g.25042.CDS.413 | -
Lysophospholipase L1 (2-acylglycerophosphotidate, n-C18:1) | 1-octadec-11-enoyl-sn-glycerol 3-phosphate + H2O -> Glycerol 3-phosphate + H+ + octadecenoate (n-C18:1) | cytosol | 3.1.1.5 | g.25042.CDS.1362 or g.25042.CDS.848 | -
anteisopentadecanoyl-glycerol-3-phosphate O-acyltransferase | fa4coa,Anteiso-C15:0 CoA Anteisopentadecanoyl-CoA + Glycerol 3-phosphate + H+ -> 1-anteisopentadecanoyl-sn-glycerol 3-phosphate (12-methyl-tetradecanoyl, anteiso-C15) + CoA | cytosol | 2.3.1.15 | g.25042.CDS.1454 and g.25042.CDS.826 | -
anteisopentadecanoyl-1-acylglycerol-3-phosphate O-acyltransferase | 1-anteisopentadecanoyl-sn-glycerol 3-phosphate (12-methyl-tetradecanoyl, anteiso-C15) + fa4coa,Anteiso-C15:0 CoA Anteisopentadecanoyl-CoA -> CoA + H+ + 1,2-dianteisopentadecanoyl-sn-glycerol 3-phosphate (12-methyl-tetradecanoyl, anteiso-C15) | cytosol | 2.3.1.51 | g.25042.CDS.1236 or g.25042.CDS.1434 | -
anteisopentadecanoyl-phosphatidate cytidylyltransferase | CTP + H+ + 1,2-dianteisopentadecanoyl-sn-glycerol 3-phosphate (12-methyl-tetradecanoyl, anteiso-C15) -> CDP-1,2-dianteisopentadecanoylglycerol (12-methyl-tetradecanoyl, anteiso-C15) + Diphosphate | cytosol | 2.7.7.41 | g.25042.CDS.882 | -
anteisopentadecanoyl-CDPdiacylglycerolsn-glycerol-3-phosphate 3-phosphatidyltransferase | CDP-1,2-dianteisopentadecanoylglycerol (12-methyl-tetradecanoyl, anteiso-C15) + Glycerol 3-phosphate -> CMP + H+ + Phosphatidylglycerophosphate (12-methyl-tetradecanoyl, anteiso-C15) | cytosol | 2.7.8.5 | g.25042.CDS.413 | -
anteisoheptadecanoyl-glycerol-3-phosphate O-acyltransferase | fa12coa,Anteiso-C17:0 CoA Anteisoheptadecanoyl-CoA + Glycerol 3-phosphate -> 1-anteisoheptadecanoyl-sn-glycerol 3-phosphate (14-methyl-hexadecanoyl, anteiso-C17) + CoA | cytosol | 2.3.1.15 | g.25042.CDS.826 and g.25042.CDS.1454 | -
anteisoheptadecanoyl-1-acylglycerol-3-phosphate O-acyltransferase | 1-anteisoheptadecanoyl-sn-glycerol 3-phosphate (14-methyl-hexadecanoyl, anteiso-C17) + fa12coa,Anteiso-C17:0 CoA Anteisoheptadecanoyl-CoA -> CoA + 1,2-dianteisoheptadecanoyl-sn-glycerol 3-phosphate (14-methyl-hexadecanoyl, anteiso-C17) | cytosol | 2.3.1.51 | g.25042.CDS.1236 or g.25042.CDS.1434 | -
anteisoheptadecanoyl-phosphatidate cytidylyltransferase | CTP + H+ + 1,2-dianteisoheptadecanoyl-sn-glycerol 3-phosphate (14-methyl-hexadecanoyl, anteiso-C17) -> CDP-1,2-dianteisoheptadecanoylglycerol (14-methyl-hexadecanoyl, anteiso-C17) + Diphosphate | cytosol | 2.7.7.41 | g.25042.CDS.882 | -
anteisoheptadecanoyl-CDPdiacylglycerolsn-glycerol-3-phosphate 3-phosphatidyltransferase | CDP-1,2-dianteisoheptadecanoylglycerol (14-methyl-hexadecanoyl, anteiso-C17) + Glycerol 3-phosphate -> CMP + H+ + Phosphatidylglycerophosphate (14-methyl-hexadecanoyl, anteiso-C17) | cytosol | 2.7.8.5 | g.25042.CDS.413 | -
anteisoheptadecanoyl-Phosphatidylglycerophosphate phosphohydrolase | H2O + Phosphatidylglycerophosphate (14-methyl-hexadecanoyl, anteiso-C17) -> Phosphatidylglycerol (14-methyl-hexadecanoyl, anteiso-C17) + phosphate | cytosol | 3.1.3.27 | - | -
anteisoheptadecanoyl-CDPdiacylglycerol-serine O-phosphatidyltransferase | CDP-1,2-dianteisoheptadecanoylglycerol (14-methyl-hexadecanoyl, anteiso-C17) + L-serine -> CMP + H+ + Phosphatidylserine (14-methyl-hexadecanoyl, anteiso-C17) | cytosol | 2.7.8.8 | - | -
anteisoheptadecanoyl-phosphatidylserine decarboxylase | H+ + Phosphatidylserine (14-methyl-hexadecanoyl, anteiso-C17) -> CO2 + Phosphatidylethanolamine (14-methyl-hexadecanoyl, anteiso-C17) | cytosol | 4.1.1.65 | - | -
anteisoheptadecanoyl-phosphatidic acid phosphatase | H2O + 1,2-dianteisoheptadecanoyl-sn-glycerol 3-phosphate (14-methyl-hexadecanoyl, anteiso-C17) -> 1,2-Dianteisoheptadecanoyl-sn-glycerol + phosphate | cytosol | 3.1.3.4 | - | -
anteisoheptadecanoyl-UDP-glucosyltransferase (monoglucosyl) | 1,2-Dianteisoheptadecanoyl-sn-glycerol + UDPglucose <-> H+ + Monoglucosyl-1,2 dianteisoheptadecanoylglycerol + UDP | cytosol | - | g.25042.CDS.934 | -
anteisoheptadecanoyl-UDP-glucosyltransferase (diglucosyl) | Monoglucosyl-1,2 dianteisoheptadecanoylglycerol + UDPglucose <-> Diglucosyl-1,2 dianteisoheptadecanoylglycerol + H+ + UDP | cytosol | - | g.25042.CDS.934 | -
anteisoheptadecanoyl-Diacylglycerol kinase | 1,2-Dianteisoheptadecanoyl-sn-glycerol + ATP -> ADP + H+ + 1,2-dianteisoheptadecanoyl-sn-glycerol 3-phosphate (14-methyl-hexadecanoyl, anteiso-C17) | cytosol | 2.7.1.107 | g.25042.CDS.693 | -
isotetradecanoyl-glycerol-3-phosphate O-acyltransferase | Glycerol 3-phosphate + H+ + fa1coa,Iso-C14:0 CoA Isotetradecanoyl-CoA -> 1-isotetradecanoyl-sn-glycerol 3-phosphate (12-methyl-tridecanoyl, iso-C14) + CoA | cytosol | 2.3.1.15 | g.25042.CDS.1454 and g.25042.CDS.826 | -
isotetradecanoyl-1-acylglycerol-3-phosphate O-acyltransferase | 1-isotetradecanoyl-sn-glycerol 3-phosphate (12-methyl-tridecanoyl, iso-C14) + fa1coa,Iso-C14:0 CoA Isotetradecanoyl-CoA -> CoA + H+ + 1,2-diisotetradecanoyl-sn-glycerol 3-phosphate (12-methyl-tridecanoyl, iso-C14) | cytosol | 2.3.1.51 | g.25042.CDS.1434 or g.25042.CDS.1236 | -
isotetradecanoyl-phosphatidate cytidylyltransferase | CTP + H+ + 1,2-diisotetradecanoyl-sn-glycerol 3-phosphate (12-methyl-tridecanoyl, iso-C14) -> CDP-1,2-diisotetradecanoylglycerol (12-methyl-tridecanoyl, iso-C14) + Diphosphate | cytosol | 2.7.7.41 | g.25042.CDS.882 | -
isotetradecanoyl-CDPdiacylglycerolsn-glycerol-3-phosphate 3-phosphatidyltransferase | CDP-1,2-diisotetradecanoylglycerol (12-methyl-tridecanoyl, iso-C14) + Glycerol 3-phosphate -> CMP + H+ + Phosphatidylglycerophosphate (12-methyltridecanoyl, iso-C14) | cytosol | 2.7.8.5 | g.25042.CDS.413 | -
isopentadecanoyl-glycerol-3-phosphate O-acyltransferase | Glycerol 3-phosphate + H+ + fa3coa,Iso-C15:0 CoA Isopentadecanoyl-CoA -> 1-isopentadecanoyl-sn-glycerol 3-phosphate (13-methyl-tetradecanoyl, iso-C15) + CoA | cytosol | 2.3.1.15 | g.25042.CDS.826 and g.25042.CDS.1454 | -
isopentadecanoyl-1-acylglycerol-3-phosphate O-acyltransferase | 1-isopentadecanoyl-sn-glycerol 3-phosphate (13-methyl-tetradecanoyl, iso-C15) + fa3coa,Iso-C15:0 CoA Isopentadecanoyl-CoA -> CoA + H+ + 1,2-diisopentadecanoyl-sn-glycerol 3-phosphate (13-methyl-tetradecanoyl, iso-C15) | cytosol | 2.3.1.51 | g.25042.CDS.1434 or g.25042.CDS.1236 | -
isopentadecanoyl-phosphatidate cytidylyltransferase | CTP + H+ + 1,2-diisopentadecanoyl-sn-glycerol 3-phosphate (13-methyl-tetradecanoyl, iso-C15) -> CDP-1,2-diisopentadecanoylglycerol (13-methyl-tetradecanoyl, iso-C15) + Diphosphate | cytosol | 2.7.7.41 | g.25042.CDS.882 | -
isopentadecanoyl-CDPdiacylglycerolsn-glycerol-3-phosphate 3-phosphatidyltransferase | CDP-1,2-diisopentadecanoylglycerol (13-methyl-tetradecanoyl, iso-C15) + Glycerol 3-phosphate -> CMP + H+ + Phosphatidylglycerophosphate (13-methyltetradecanoyl, iso-C15) | cytosol | 2.7.8.5 | g.25042.CDS.413 | -
isohexadecanoyl-glycerol-3-phosphate O-acyltransferase | Glycerol 3-phosphate + H+ + fa6coa,Iso-C16:0 CoA Isohexadecanoyl-CoA -> 1-isohexadecanoyl-sn-glycerol 3-phosphate (14-methyl-pentadecanoyl, iso-C16) + CoA | cytosol | 2.3.1.15 | g.25042.CDS.1454 and g.25042.CDS.826 | -
isohexadecanoyl-1-acylglycerol-3-phosphate O-acyltransferase | 1-isohexadecanoyl-sn-glycerol 3-phosphate (14-methyl-pentadecanoyl, iso-C16) + fa6coa,Iso-C16:0 CoA Isohexadecanoyl-CoA -> CoA + H+ + 1,2-diisohexadecanoyl-sn-glycerol 3-phosphate (14-methyl-pentadecanoyl, iso-C16) | cytosol | 2.3.1.51 | g.25042.CDS.1236 or g.25042.CDS.1434 | -
isohexadecanoyl-phosphatidate cytidylyltransferase | CTP + H+ + 1,2-diisohexadecanoyl-sn-glycerol 3-phosphate (14-methyl-pentadecanoyl, iso-C16) -> CDP-1,2-diisohexadecanoylglycerol (14-methyl-pentadecanoyl, iso-C16) + Diphosphate | cytosol | 2.7.7.41 | g.25042.CDS.882 | -
isohexadecanoyl-CDPdiacylglycerolsn-glycerol-3-phosphate 3-phosphatidyltransferase | CDP-1,2-diisohexadecanoylglycerol (14-methyl-pentadecanoyl, iso-C16) + Glycerol 3-phosphate -> CMP + H+ + Phosphatidylglycerophosphate (14-methylpentadecanoyl, iso-C16) | cytosol | 2.7.8.5 | g.25042.CDS.413 | -
isoheptadecanoyl-glycerol-3-phosphate O-acyltransferase | Glycerol 3-phosphate + fa11coa, Iso-C17:0 CoA Isoheptadecanoyl-CoA -> 1-isoheptadecanoyl-sn-glycerol 3-phosphate (15-methyl-hexadecanoyl, iso-C17) + CoA | cytosol | 2.3.1.15 | g.25042.CDS.826 and g.25042.CDS.1454 | -
isoheptadecanoyl-1-acylglycerol-3-phosphate O-acyltransferase | 1-isoheptadecanoyl-sn-glycerol 3-phosphate (15-methyl-hexadecanoyl, iso-C17) + fa11coa, Iso-C17:0 CoA Isoheptadecanoyl-CoA -> CoA + 1,2-diisoheptadecanoyl-sn-glycerol 3-phosphate (15-methyl-hexadecanoyl, iso-C17) | cytosol | 2.3.1.51 | g.25042.CDS.1434 or g.25042.CDS.1236 | -
isoheptadecanoyl-phosphatidate cytidylyltransferase | CTP + H+ + 1,2-diisoheptadecanoyl-sn-glycerol 3-phosphate (15-methyl-hexadecanoyl, iso-C17) -> CDP-1,2-diisoheptadecanoylglycerol (15-methyl-hexadecanoyl, iso-C17) + Diphosphate | cytosol | 2.7.7.41 | g.25042.CDS.882 | -
isoheptadecanoyl-CDPdiacylglycerolsn-glycerol-3-phosphate 3-phosphatidyltransferase | CDP-1,2-diisoheptadecanoylglycerol (15-methyl-hexadecanoyl, iso-C17) + Glycerol 3-phosphate -> CMP + H+ + Phosphatidylglycerophosphate (15-methyl-hexadecanoyl, iso-C17) | cytosol | 2.7.8.5 | g.25042.CDS.413 | -
isoheptadecanoyl-Phosphatidylglycerophosphate phosphohydrolase | H2O + Phosphatidylglycerophosphate (15-methyl-hexadecanoyl, iso-C17) -> Phosphatidylglycerol (15-methyl-hexadecanoyl, iso-C17) + phosphate | cytosol | 3.1.3.27 | - | -
isoheptadecanoyl-CDPdiacylglycerol-serine O-phosphatidyltransferase | CDP-1,2-diisoheptadecanoylglycerol (15-methyl-hexadecanoyl, iso-C17) + L-serine -> CMP + H+ + Phosphatidylserine (15-methyl-hexadecanoyl, iso-C17) | cytosol | 2.7.8.8 | - | -
isoheptadecanoyl-phosphatidylserine decarboxylase | H+ + Phosphatidylserine (15-methyl-hexadecanoyl, iso-C17) -> CO2 + Phosphatidylethanolamine (15-methyl-hexadecanoyl, iso-C17) | cytosol | 4.1.1.65 | - | -
isoheptadecanoyl-phosphatidic acid phosphatase | H2O + 1,2-diisoheptadecanoyl-sn-glycerol 3-phosphate (15-methyl-hexadecanoyl, iso-C17) -> 1,2-Diisoheptadecanoyl-sn-glycerol + phosphate | cytosol | 3.1.3.4 | - | -
isoheptadecanoyl-Diacylglycerol kinase | 1,2-Diisoheptadecanoyl-sn-glycerol + ATP -> ADP + H+ + 1,2-diisoheptadecanoyl-sn-glycerol 3-phosphate (15-methyl-hexadecanoyl, iso-C17) | cytosol | 2.7.1.107 | g.25042.CDS.693 | -
glycerol-3-phosphate cytidylyltransferase | CTP + Glycerol 3-phosphate + H+ -> CDPglycerol + Diphosphate | cytosol | 2.7.7.39 | g.25042.CDS.946 | -
Glycerol-3-Phosphate Dehydrogenase (NAD) | Glycerol 3-phosphate + NAD+ <-> Dihydroxyacetone phosphate + H+ + NADH | cytosol | 1.1.1.94 | g.25042.CDS.1696 or g.25042.CDS.1696 | -
Alkaline Phosphatase | Dihydroxyacetone phosphate + H2O -> glycerone + phosphate | cytosol | 3.1.3.1 | g.25042.CDS.2479 | -
glycerol-3-phosphate dehydrogenase (NADP) | Glycerol 3-phosphate + NADP+ -> Dihydroxyacetone phosphate + H+ + NADPH | cytosol | 1.1.1.94 | g.25042.CDS.1696 or g.25042.CDS.1696 | -
glycerol-3-phosphate dehydrogenase (ubiquinone-8) | Glycerol 3-phosphate + Ubiquinone-8 -> Dihydroxyacetone phosphate + Ubiquinol-8 | cytosol | 1.1.99.5 | g.25042.CDS.90 | -
glycerol-3-phosphate dehydrogenase (menaquinone-8) | Glycerol 3-phosphate + Menaquinone 8 -> Dihydroxyacetone phosphate + Menaquinol 8 | cytosol | 1.1.99.5 | g.25042.CDS.90 | -
glycerol-3-phosphate dehydrogenase (demethylmenaquinone-8) | 2-Demethylmenaquinone 8 + Glycerol 3-phosphate -> 2-Demethylmenaquinol 8 + Dihydroxyacetone phosphate | cytosol | 1.1.99.5 | g.25042.CDS.90 | -
glycerol 3 phosphate dehydrogenase FAD irreversible | FAD + Glycerol 3-phosphate -> Dihydroxyacetone phosphate + FADH2 | cytosol | - | g.25042.CDS.90 | -
Phosphatidylserine syntase (n-C18:0) | CDP-1,2-dioctadecanoylglycerol + L-serine -> CMP + H+ + phosphatidylserine (dioctadecanoyl, n-C18:0) | cytosol | 2.7.8.8 | - | -
Phosphatidylserine decarboxylase (n-C18:0) | H+ + phosphatidylserine (dioctadecanoyl, n-C18:0) -> CO2 + phosphatidylethanolamine (dioctadecanoyl, n-C18:0) | cytosol | 4.1.1.65 | - | -
anteisopentadecanoyl-UDP-glucosyltransferase (monoglucosyl) | 1,2-Dianteisopentadecanoyl-sn-glycerol + UDPglucose <-> H+ + Monoglucosyl-1,2 dianteisopentadecanoylglycerol + UDP | cytosol | - | g.25042.CDS.934 | -
anteisopentadecanoyl-UDP-glucosyltransferase (diglucosyl) | Monoglucosyl-1,2 dianteisopentadecanoylglycerol + UDPglucose <-> Diglucosyl-1,2 dianteisopentadecanoylglycerol + H+ + UDP | cytosol | - | g.25042.CDS.934 | -
apolipoprotein N acyl transferase | Acetyl-CoA + H2O + 2,3,4,5-Tetrahydrodipicolinate <-> N Acetyl L 2 amino 6 oxopimelate + CoA | cytosol | 2.3.1.- | 1167632.5.919.peg | -
diacylglycerol kinase (n-C12:0) | 1,2-Diacyl-sn-glycerol (didodecanoyl, n-C12:0) + ATP -> ADP + H+ + 1,2-didodecanoyl-sn-glycerol 3-phosphate | cytosol | 2.7.1.107 | g.25042.CDS.693 | -
diacylglycerol kinase (n-C14:0) | 1,2-Diacyl-sn-glycerol (ditetradecanoyl, n-C14:0) + ATP -> ADP + H+ + 1,2-ditetradecanoyl-sn-glycerol 3-phosphate | cytosol | 2.7.1.107 | g.25042.CDS.693 | -
diacylglycerol kinase (n-C14:1) | 1,2-Diacyl-sn-glycerol (ditetradec-7-enoyl, n-C14:1) + ATP -> ADP + H+ + 1,2-ditetradec-7-enoyl-sn-glycerol 3-phosphate | cytosol | 2.7.1.107 | g.25042.CDS.693 | -
diacylglycerol kinase (n-C16:0) | 1,2-Diacyl-sn-glycerol (dihexadecanoyl, n-C16:0) + ATP -> ADP + H+ + 1,2-dihexadecanoyl-sn-glycerol 3-phosphate | cytosol | 2.7.1.107 | g.25042.CDS.693 | -
diacylglycerol kinase (n-C16:1) | 1,2-Diacyl-sn-glycerol (dihexadec-9-enoyl, n-C16:1) + ATP -> ADP + H+ + 1,2-dihexadec-9-enoyl-sn-glycerol 3-phosphate | cytosol | 2.7.1.107 | g.25042.CDS.693 | -
diacylglycerol kinase (n-C18:0) | 1,2-Diacyl-sn-glycerol (dioctadecanoyl, n-C18:0) + ATP -> ADP + H+ + 1,2-dioctadecanoyl-sn-glycerol 3-phosphate | cytosol | 2.7.1.107 | g.25042.CDS.693 | -
diacylglycerol kinase (n-C18:1) | 1,2-Diacyl-sn-glycerol (dioctadec-11-enoyl, n-C18:1) + ATP -> ADP + H+ + 1,2-dioctadec-11-enoyl-sn-glycerol 3-phosphate | cytosol | 2.7.1.107 | g.25042.CDS.693 | -
Glycerophosphodiester Phosphodiesterase (Glycerophosphocholine) | sn-Glycero-3-phosphocholine + H2O -> Choline + Glycerol 3-phosphate + H+ | cytosol | 3.1.4.2, 3.1.4.46 | g.25042.CDS.2453 or g.25042.CDS.1945 or g.25042.CDS.1332 | -
Choline Kinase | ATP + Choline -> ADP + choline phosphate(1-) + H+ | cytosol | 2.7.1.32 | g.25042.CDS.2032 | -
anteisopentadecanoyl-Diacylglycerol kinase | 1,2-Dianteisopentadecanoyl-sn-glycerol + ATP -> ADP + H+ + 1,2-dianteisopentadecanoyl-sn-glycerol 3-phosphate (12-methyl-tetradecanoyl, anteiso-C15) | cytosol | 2.7.1.107 | g.25042.CDS.693 | -
isohexadecanoyl-Diacylglycerol kinase | 1,2-Diisohexadecanoyl-sn-glycerol + ATP -> ADP + H+ + 1,2-diisohexadecanoyl-sn-glycerol 3-phosphate (14-methyl-pentadecanoyl, iso-C16) | cytosol | 2.7.1.107 | g.25042.CDS.693 | -
isopentadecanoyl-Diacylglycerol kinase | 1,2-Diisopentadecanoyl-sn-glycerol + ATP -> ADP + H+ + 1,2-diisopentadecanoyl-sn-glycerol 3-phosphate (13-methyl-tetradecanoyl, iso-C15) | cytosol | 2.7.1.107 | g.25042.CDS.693 | -
isotetradecanoyl-Diacylglycerol kinase | 1,2-Diisotetradecanoyl-sn-glycerol + ATP -> ADP + H+ + 1,2-diisotetradecanoyl-sn-glycerol 3-phosphate (12-methyl-tridecanoyl, iso-C14) | cytosol | 2.7.1.107 | g.25042.CDS.693 | -
Lysophospholipase L1 (2-acylglycerophosphoethanolamine, n-C12:0) | 1-Acyl-sn-glycero-3-phosphoethanolamine (n-C12:0) + H2O -> laurate + sn-Glycero-3-phosphoethanolamine + H+ | cytosol | 3.1.1.5 | g.25042.CDS.1362 or g.25042.CDS.848 | -
Glycerophosphodiester phosphodiesterase (Glycerophosphoethanolamine) | sn-Glycero-3-phosphoethanolamine + H2O -> Ethanolamine + Glycerol 3-phosphate + H+ | cytosol | 3.1.4.46 | g.25042.CDS.1332 or g.25042.CDS.1945 or g.25042.CDS.2453 | -
Lysophospholipase L1 (2-acylglycerophosphoethanolamine, n-C14:0) | 1-Acyl-sn-glycero-3-phosphoethanolamine (n-C14:0) + H2O -> sn-Glycero-3-phosphoethanolamine + H+ + tetradecanoate (n-C14:0) | cytosol | 3.1.1.5 | g.25042.CDS.1362 or g.25042.CDS.848 | -
Lysophospholipase L1 (2-acylglycerophosphoethanolamine, n-C14:1) | 1-Acyl-sn-glycero-3-phosphoethanolamine (n-C14:1) + H2O -> sn-Glycero-3-phosphoethanolamine + H+ + tetradecenoate (n-C14:1) | cytosol | 3.1.1.5 | g.25042.CDS.848 or g.25042.CDS.1362 | -
Lysophospholipase L1 (2-acylglycerophosphoethanolamine, n-C16:0) | 1-Acyl-sn-glycero-3-phosphoethanolamine (n-C16:0) + H2O -> sn-Glycero-3-phosphoethanolamine + H+ + Hexadecanoate (n-C16:0) | cytosol | 3.1.1.5 | g.25042.CDS.848 or g.25042.CDS.1362 | -
Lysophospholipase L1 (2-acylglycerophosphoethanolamine, n-C16:1) | 1-Acyl-sn-glycero-3-phosphoethanolamine (n-C16:1) + H2O -> sn-Glycero-3-phosphoethanolamine + H+ + Hexadecenoate (n-C16:1) | cytosol | 3.1.1.5 | g.25042.CDS.848 or g.25042.CDS.1362 | -
Lysophospholipase L1 (2-acylglycerophosphoethanolamine, n-C18:0) | 1-Acyl-sn-glycero-3-phosphoethanolamine (n-C18:0) + H2O -> sn-Glycero-3-phosphoethanolamine + H+ + octadecanoate (n-C18:0) | cytosol | 3.1.1.5 | g.25042.CDS.1362 or g.25042.CDS.848 | -
Lysophospholipase L1 (2-acylglycerophosphoethanolamine, n-C18:1) | 1-Acyl-sn-glycero-3-phosphoethanolamine (n-C18:1) + H2O -> sn-Glycero-3-phosphoethanolamine + H+ + octadecenoate (n-C18:1) | cytosol | 3.1.1.5 | g.25042.CDS.848 or g.25042.CDS.1362 | -
Lysophospholipase L1 (2-acylglycerophosphoglycerol, n-C12:0) | 1-Acyl-sn-glycero-3-phosphoglycerol (n-C12:0) + H2O -> laurate + Glycerophosphoglycerol + H+ | cytosol | 3.1.1.5 | g.25042.CDS.1362 or g.25042.CDS.848 | -
Glycerophosphodiester phosphodiesterase (Glycerophosphoglycerol) | Glycerophosphoglycerol + H2O -> Glycerol 3-phosphate + Glycerol + H+ | cytosol | 3.1.4.46 | g.25042.CDS.1945 or g.25042.CDS.1332 or g.25042.CDS.2453 | -
Lysophospholipase L1 (2-acylglycerophosphoglycerol, n-C14:0) | 1-Acyl-sn-glycero-3-phosphoglycerol (n-C14:0) + H2O -> Glycerophosphoglycerol + H+ + tetradecanoate (n-C14:0) | cytosol | 3.1.1.5 | g.25042.CDS.848 or g.25042.CDS.1362 | -
Lysophospholipase L1 (2-acylglycerophosphoglycerol, n-C14:1) | 1-Acyl-sn-glycero-3-phosphoglycerol (n-C14:1) + H2O -> Glycerophosphoglycerol + H+ + tetradecenoate (n-C14:1) | cytosol | 3.1.1.5 | g.25042.CDS.1362 or g.25042.CDS.848 | -
Lysophospholipase L1 (2-acylglycerophosphoglycerol, n-C16:0) | 1-Acyl-sn-glycero-3-phosphoglycerol (n-C16:0) + H2O -> Glycerophosphoglycerol + H+ + Hexadecanoate (n-C16:0) | cytosol | 3.1.1.5 | g.25042.CDS.1362 or g.25042.CDS.848 | -
Lysophospholipase L1 (2-acylglycerophosphoglycerol, n-C16:1) | 1-Acyl-sn-glycero-3-phosphoglycerol (n-C16:1) + H2O -> Glycerophosphoglycerol + H+ + Hexadecenoate (n-C16:1) | cytosol | 3.1.1.5 | g.25042.CDS.848 or g.25042.CDS.1362 | -
Lysophospholipase L1 (2-acylglycerophosphoglycerol, n-C18:0) | 1-Acyl-sn-glycero-3-phosphoglycerol (n-C18:0) + H2O -> Glycerophosphoglycerol + H+ + octadecanoate (n-C18:0) | cytosol | 3.1.1.5 | g.25042.CDS.848 or g.25042.CDS.1362 | -
Lysophospholipase L1 (2-acylglycerophosphoglycerol, n-C18:1) | 1-Acyl-sn-glycero-3-phosphoglycerol (n-C18:1) + H2O -> Glycerophosphoglycerol + H+ + octadecenoate (n-C18:1) | cytosol | 3.1.1.5 | g.25042.CDS.1362 or g.25042.CDS.848 | -
Lysophospholipase L2 (2-acylglycerophosphotidate, n-C12:0) | 2-dodecanoyl-sn-glycerol 3-phosphate + H2O -> laurate + Glycerol 3-phosphate + 2 H+ | cytosol | 3.1.1.5 | g.25042.CDS.848 or g.25042.CDS.1362 | -
Lysophospholipase L2 (2-acylglycerophosphotidate, n-C14:0) | 2-tetradecanoyl-sn-glycerol 3-phosphate + H2O -> Glycerol 3-phosphate + 2 H+ + tetradecanoate (n-C14:0) | cytosol | 3.1.1.5 | g.25042.CDS.848 or g.25042.CDS.1362 | -
Lysophospholipase L2 (2-acylglycerophosphotidate, n-C14:1) | 2-tetradec-7-enoyl-sn-glycerol 3-phosphate + H2O -> Glycerol 3-phosphate + 2 H+ + tetradecenoate (n-C14:1) | cytosol | 3.1.1.5 | g.25042.CDS.848 or g.25042.CDS.1362 | -
Lysophospholipase L2 (2-acylglycerophosphotidate, n-C16:0) | 2-hexadecanoyl-sn-glycerol 3-phosphate + H2O -> Glycerol 3-phosphate + 2 H+ + Hexadecanoate (n-C16:0) | cytosol | 3.1.1.5 | g.25042.CDS.848 or g.25042.CDS.1362 | -
Lysophospholipase L2 (2-acylglycerophosphotidate, n-C16:1) | 2-hexadec-9-enoyl-sn-glycerol 3-phosphate + H2O -> Glycerol 3-phosphate + 2 H+ + Hexadecenoate (n-C16:1) | cytosol | 3.1.1.5 | g.25042.CDS.1362 or g.25042.CDS.848 | -
Lysophospholipase L2 (2-acylglycerophosphotidate, n-C18:0) | 2-octadecanoyl-sn-glycerol 3-phosphate + H2O -> Glycerol 3-phosphate + 2 H+ + octadecanoate (n-C18:0) | cytosol | 3.1.1.5 | g.25042.CDS.1362 or g.25042.CDS.848 | -
Lysophospholipase L2 (2-acylglycerophosphotidate, n-C18:1) | 2-octadec-11-enoyl-sn-glycerol 3-phosphate + H2O -> Glycerol 3-phosphate + 2 H+ + octadecenoate (n-C18:1) | cytosol | 3.1.1.5 | g.25042.CDS.848 or g.25042.CDS.1362 | -
Lysophospholipase L2 (2-acylglycerophosphoethanolamine, n-C12:0) | 2-Acyl-sn-glycero-3-phosphoethanolamine (n-C12:0) + H2O -> laurate + sn-Glycero-3-phosphoethanolamine + H+ | cytosol | 3.1.1.5 | g.25042.CDS.848 or g.25042.CDS.1362 | -
Lysophospholipase L2 (2-acylglycerophosphoethanolamine, n-C14:0) | 2-Acyl-sn-glycero-3-phosphoethanolamine (n-C14:0) + H2O -> sn-Glycero-3-phosphoethanolamine + H+ + tetradecanoate (n-C14:0) | cytosol | 3.1.1.5 | g.25042.CDS.1362 or g.25042.CDS.848 | -
Lysophospholipase L2 (2-acylglycerophosphoethanolamine, n-C14:1) | 2-Acyl-sn-glycero-3-phosphoethanolamine (n-C14:1) + H2O -> sn-Glycero-3-phosphoethanolamine + H+ + tetradecenoate (n-C14:1) | cytosol | 3.1.1.5 | g.25042.CDS.848 or g.25042.CDS.1362 | -
Lysophospholipase L2 (2-acylglycerophosphoethanolamine, n-C16:0) | 2-Acyl-sn-glycero-3-phosphoethanolamine (n-C16:0) + H2O -> sn-Glycero-3-phosphoethanolamine + H+ + Hexadecanoate (n-C16:0) | cytosol | 3.1.1.5 | g.25042.CDS.848 or g.25042.CDS.1362 | -
Lysophospholipase L2 (2-acylglycerophosphoethanolamine, n-C16:1) | 2-Acyl-sn-glycero-3-phosphoethanolamine (n-C16:1) + H2O -> sn-Glycero-3-phosphoethanolamine + H+ + Hexadecenoate (n-C16:1) | cytosol | 3.1.1.5 | g.25042.CDS.848 or g.25042.CDS.1362 | -
Lysophospholipase L2 (2-acylglycerophosphoethanolamine, n-C18:0) | 2-Acyl-sn-glycero-3-phosphoethanolamine (n-C18:0) + H2O -> sn-Glycero-3-phosphoethanolamine + H+ + octadecanoate (n-C18:0) | cytosol | 3.1.1.5 | g.25042.CDS.848 or g.25042.CDS.1362 | -
Lysophospholipase L2 (2-acylglycerophosphoethanolamine, n-C18:1) | 2-Acyl-sn-glycero-3-phosphoethanolamine (n-C18:1) + H2O -> sn-Glycero-3-phosphoethanolamine + H+ + octadecenoate (n-C18:1) | cytosol | 3.1.1.5 | g.25042.CDS.848 or g.25042.CDS.1362 | -
Lysophospholipase L2 (2-acylglycerophosphoglycerol, n-C12:0) | 2-Acyl-sn-glycero-3-phosphoglycerol (n-C12:0) + H2O -> laurate + Glycerophosphoglycerol + H+ | cytosol | 3.1.1.5 | g.25042.CDS.848 or g.25042.CDS.1362 | -
Lysophospholipase L2 (2-acylglycerophosphoglycerol, n-C14:0) | 2-Acyl-sn-glycero-3-phosphoglycerol (n-C14:0) + H2O -> Glycerophosphoglycerol + H+ + tetradecanoate (n-C14:0) | cytosol | 3.1.1.5 | g.25042.CDS.848 or g.25042.CDS.1362 | -
Lysophospholipase L2 (2-acylglycerophosphoglycerol, n-C14:1) | 2-Acyl-sn-glycero-3-phosphoglycerol (n-C14:1) + H2O -> Glycerophosphoglycerol + H+ + tetradecenoate (n-C14:1) | cytosol | 3.1.1.5 | g.25042.CDS.848 or g.25042.CDS.1362 | -
Lysophospholipase L2 (2-acylglycerophosphoglycerol, n-C16:0) | 2-Acyl-sn-glycero-3-phosphoglycerol (n-C16:0) + H2O -> Glycerophosphoglycerol + H+ + Hexadecanoate (n-C16:0) | cytosol | 3.1.1.5 | g.25042.CDS.848 or g.25042.CDS.1362 | -
Lysophospholipase L2 (2-acylglycerophosphoglycerol, n-C16:1) | 2-Acyl-sn-glycero-3-phosphoglycerol (n-C16:1) + H2O -> Glycerophosphoglycerol + H+ + Hexadecenoate (n-C16:1) | cytosol | 3.1.1.5 | g.25042.CDS.848 or g.25042.CDS.1362 | -
Lysophospholipase L2 (2-acylglycerophosphoglycerol, n-C18:0) | 2-Acyl-sn-glycero-3-phosphoglycerol (n-C18:0) + H2O -> Glycerophosphoglycerol + H+ + octadecanoate (n-C18:0) | cytosol | 3.1.1.5 | g.25042.CDS.1362 or g.25042.CDS.848 | -
Lysophospholipase L2 (2-acylglycerophosphoglycerol, n-C18:1) | 2-Acyl-sn-glycero-3-phosphoglycerol (n-C18:1) + H2O -> Glycerophosphoglycerol + H+ + octadecenoate (n-C18:1) | cytosol | 3.1.1.5 | g.25042.CDS.1362 or g.25042.CDS.848 | -
Phosphoethanolamine Cytidyltransferase | CTP + O-phosphonatoethanaminium(1-) + H+ -> CDP-ethanolamine(1-) + Diphosphate | cytosol | 2.7.7.14 | g.25042.CDS.82 | -